Methionine biosynthesis in Pleomorphomonas SM30

Genome GCA_003966995.1 (Alphaproteobacteria); 7 of 10 orthologous groups present.

- ThrA, Homoserine dehydrogenase (COG0460; EC 1.1.1.3): OHA_1_00832 (BBE71261.1, 440 aa)
  (1) L-homoserine + NAD(+) = L-aspartate 4-semialdehyde + NADH + H(+). (2) L-homoserine + NADP(+) = L-aspartate 4-semialdehyde + NADPH + H(+)
- MetC, Cystathionine gamma-synthase (COG0626; EC 2.5.1.48): OHA_1_00549 (BBE70980.1, 420 aa), OHA_1_00569 (BBE70999.1, 394 aa), OHA_1_02366 (BBE72767.1, 395 aa), OHA_1_03897 (BBE74267.1, 394 aa)
  O-succinyl-L-homoserine + L-cysteine = L,L-cystathionine + succinate + H(+)
- MET2, Homoserine O-acetyltransferase (COG2021; EC 2.3.1.31): OHA_1_02759 (BBE73153.1, 399 aa)
  L-homoserine + acetyl-CoA = O-acetyl-L-homoserine + CoA
- MET17, O-acetylhomoserine sulfhydrylase (COG2873; EC 2.5.1.49): OHA_1_01072 (BBE71497.1, 428 aa)
  O-acetyl-L-homoserine + methanethiol = L-methionine + acetate + H(+)
- MetH1, Methionine synthase I (cobalamin-dependent), methyltransferase domain (COG0646; EC 2.1.1.13): OHA_1_02125 (BBE72529.1, 356 aa)
  (6S)-5-methyl-5,6,7,8-tetrahydrofolate + L-homocysteine = (6S)-5,6,7,8-tetrahydrofolate + L-methionine
- MetH2, Methionine synthase I, cobalamin-binding domain (COG1410; EC 2.1.1.13): OHA_1_02122 (BBE72526.1, 905 aa)
  (6S)-5-methyl-5,6,7,8-tetrahydrofolate + L-homocysteine = (6S)-5,6,7,8-tetrahydrofolate + L-methionine
- MetK, S-adenosylmethionine synthetase (COG0192; EC 2.5.1.6): OHA_1_03360 (BBE73744.1, 392 aa)
  L-methionine + ATP + H2O = S-adenosyl-L-methionine + phosphate + diphosphate
Not found in this genome: MetA (COG1897), MetE (COG0620), MetK2 (COG1812)
